# Photosynthesis > photorespiration

Organism: Saccharum spontaneum
Source: MapMan bin assignment (PLAZA 5.0)

Photosynthesis > photorespiration > phosphoglycolate phosphatase (6):
Sspon.01G0033390-2D Sspon.05G0008170-1A Sspon.05G0008170-2C Sspon.01G0033390-1P Sspon.01G0033390-1A Sspon.05G0008170-3D

Photosynthesis > photorespiration > glycolate oxidase (7):
Sspon.01G0029730-2C Sspon.01G0029730-1A Sspon.01G0029730-1P Sspon.02G0042480-1B Sspon.05G0030840-1C Sspon.05G0030840-2D Sspon.02G0042480-2D

Photosynthesis > photorespiration > aminotransferase activities (7):
Sspon.06G0001420-2P, Sspon.06G0001420-2B, Sspon.06G0001420-1P, Sspon.06G0001420-4D, Sspon.06G0001420-1A, Sspon.06G0001420-3C, Sspon.06G0019520-1B

Photosynthesis > photorespiration > glycine decarboxylase complex (12):
Sspon.03G0014960-1A, Sspon.03G0014960-1P, Sspon.03G0014960-2B, Sspon.03G0014960-3C, Sspon.05G0002990-1A, Sspon.05G0002990-1P, Sspon.05G0002990-2B, Sspon.05G0002990-3D, Sspon.07G0018610-1A, Sspon.07G0019790-1A, Sspon.07G0019790-2B, Sspon.07G0019790-3C

Photosynthesis > photorespiration > serine hydroxymethyltransferase (SHM) (7):
Sspon.02G0029860-1A, Sspon.02G0029860-2B, Sspon.02G0029860-3C, Sspon.02G0029860-4D, Sspon.03G0029060-1B, Sspon.03G0029060-2C, Sspon.06G0013830-2B

Photosynthesis > photorespiration > hydroxypyruvate reductase activities (27):
- Sspon.01G0017110-1A
- Sspon.01G0017110-1P
- Sspon.01G0017110-2B
- Sspon.02G0018340-1A
- Sspon.02G0018340-2B
- Sspon.02G0018340-3C
- Sspon.02G0018340-4D
- Sspon.03G0047420-1D
- Sspon.04G0030170-1B
- Sspon.04G0030170-2D
- Sspon.05G0014730-1A
- Sspon.05G0014730-2C
- Sspon.05G0015130-1A
- Sspon.05G0015130-2B
- Sspon.05G0015130-3C
- Sspon.05G0015140-1A
- Sspon.05G0015140-2B
- Sspon.05G0015170-1A
- Sspon.05G0015170-2B
- Sspon.05G0015170-3C
- Sspon.05G0015170-4D
- Sspon.05G0015180-1A
- Sspon.05G0015190-2B
- Sspon.05G0015190-4D
- Sspon.05G0038880-1D
- Sspon.05G0038890-1D
- Sspon.05G0038970-1D

Photosynthesis > photorespiration > glycerate kinase (3):
Sspon.07G0016270-1A Sspon.07G0016270-2B Sspon.07G0016270-3C

Photosynthesis > photorespiration > glycerate:glycolate transporter (4):
Sspon.01G0015410-1A, Sspon.01G0015410-1P, Sspon.01G0015410-2B, Sspon.01G0015410-3D

Identifier: 1.3
Parent bin: Photosynthesis
Child terms with annotated genes: Photosynthesis > photorespiration > phosphoglycolate phosphatase (6); Photosynthesis > photorespiration > glycolate oxidase (7); Photosynthesis > photorespiration > aminotransferase activities (7); Photosynthesis > photorespiration > glycine decarboxylase complex (12); Photosynthesis > photorespiration > serine hydroxymethyltransferase (SHM) (7); Photosynthesis > photorespiration > hydroxypyruvate reductase activities (27); Photosynthesis > photorespiration > glycerate kinase (3); Photosynthesis > photorespiration > glycerate:glycolate transporter (4)
